EMBL GEMs Cyclobacterium qasimii M12 11B: Tyrosine metabolism
Organism: Cyclobacterium qasimii M12 11B
3 reactions and 2 genes.
The model file names no subsystems; reactions are grouped by the subsystem or pathway that their identifiers have in BiGG, VMH, KEGG or MetaCyc, so a group may be only a fragment of its pathway.

reaction | equation | compartment | EC | gene rule | PMID
4C2HM6SADH: 4 carboxy 2 hydroxymuconate 6 semialdehyde dehydrogenase | H2O + NAD+ + 2-Hydroxy-5-carboxymethylmuconate-Semialdehyde -> 2 H+ + NADH + 5-Carboxymethyl-2-hydroxymuconate | cytosol | 1.2.1.60 | - | -
HHDDI: 2-hydroxyhepta-2,4-diene-1,7-dioate isomerase | 2-Hydroxyhepta-2-4-dienedioate <-> 2-Oxohept-3-ene-1,7-dioate | cytosol | - | WP_020892327.1 | -
OHEDH: 2-oxo-hept-3-ene-1,7-dioate hydratase | H2O + 2-Oxohept-3-ene-1,7-dioate -> 2,4-Dihydroxyhept-2-enedioate | cytosol | 4.2.1.- | WP_020889807.1 | -